L-lysine biosynthesis via DAP pathway in Shigella flexneri

Class: Amino-acid biosynthesis. Proteins placed by automatic annotation (unreviewed entries).

Sub-pathway: (S)-tetrahydrodipicolinate from L-aspartate
Step 1 of 4: aspartate kinase (EC 2.7.2.4). Genes: lysC (SF4181, A0A384LPN8)
  L-aspartate + ATP = 4-phospho-L-aspartate + ADP [RHEA:23776]
Step 1 of 4: aspartate kinase (EC 2.7.2.4); homoserine dehydrogenase (EC 1.1.1.3). Genes: metL (SF4018, A0A0H2V3S2), thrA (SF0002, A0A2S4N3Q4)
  L-aspartate + ATP = 4-phospho-L-aspartate + ADP [RHEA:23776]
  L-homoserine + NAD(+) = L-aspartate 4-semialdehyde + NADH + H(+) [RHEA:15757]
  L-homoserine + NADP(+) = L-aspartate 4-semialdehyde + NADPH + H(+) [RHEA:15761]

Sub-pathway: DL-2,6-diaminopimelate from LL-2,6-diaminopimelate
Step 1 of 1: diaminopimelate epimerase (EC 5.1.1.7). Genes: dapF (SF3887, A0A0H2V327)
  (2S,6S)-2,6-diaminopimelate = meso-2,6-diaminopimelate [RHEA:15393]

Sub-pathway: L-lysine from DL-2,6-diaminopimelate
Step 1 of 1: diaminopimelate decarboxylase (EC 4.1.1.20). Genes: lysA (SF2848, A0A0H2VXI6)
  meso-2,6-diaminopimelate + H(+) = L-lysine + CO2 [RHEA:15101]
